Acarbose and validamycin biosynthesis - Gardnerella piotii
KEGG pathway gpt00525
Organism: Gardnerella piotii (Prokaryotes > Bacteria > Actinomycetota > Gardnerella)
Derived from the reference map by orthology, which does not show that the pathway is active here.
Only part of this genome's gene assignments is listed here.
Class: Metabolism > Biosynthesis of other secondary metabolites

## Reactions
* D-Glucose 1-phosphate => dTDP-glucose. dTTP + D-Glucose 1-phosphate <=> Diphosphate + dTDP-glucose (R02328, EC 2.7.7.24). Catalysed by glucose-1-phosphate thymidylyltransferase: rfbA (K9E43_02315).
* dTDP-glucose => dTDP-4-oxo-6-deoxy-D-glucose. dTDP-glucose <=> dTDP-4-oxo-6-deoxy-D-glucose + H2O (R06513, EC 4.2.1.46). Catalysed by dTDP-glucose 4,6-dehydratase: rfbB (K9E43_02305).
